Glycosylphosphatidylinositol-anchor biosynthesis in Mytilinidion resinicola

Class: Glycolipid biosynthesis. Proteins placed by automatic annotation (unreviewed entries).

Other members. Genes: BDZ99DRAFT_574098 (A0A6A6YCQ8), BDZ99DRAFT_93310 (A0A6A6YDX5), BDZ99DRAFT_93593 (A0A6A6YE85), BDZ99DRAFT_509538 (A0A6A6YHB9), BDZ99DRAFT_489764 (A0A6A6YHF5), BDZ99DRAFT_571427 (A0A6A6YM71), BDZ99DRAFT_487740 (A0A6A6YSZ7), BDZ99DRAFT_508456 (A0A6A6YT43), BDZ99DRAFT_383264 (A0A6A6YV65), BDZ99DRAFT_282865 (A0A6A6YV98), BDZ99DRAFT_383075 (A0A6A6YVV6), BDZ99DRAFT_377948 (A0A6A6Z316), BDZ99DRAFT_197564 (A0A6A6Z445), BDZ99DRAFT_515945 (A0A6A6Z4J3), BDZ99DRAFT_432973 (A0A6A6Z4R8), BDZ99DRAFT_374402 (A0A6A6Z8F6)
